cyanide degradation

Organism: Brassica rapa FPsc
Source: Brapa_FPscCyc table of 20180702 (computationally predicted pathway/genome database)

Identifier: P401-PWY
Pathway class: Degradation/Utilization/Assimilation - Other
Linked pathways: 3-cyano-L-alanine -> cyanide detoxification I; hydrogen cyanide -> ethylene biosynthesis I (plants)
Evidence in the reference record: experimental
References: PMID 10889265, 16593463, 5784950

Summary (from the reference record of this pathway):
General background: Cyanide is a byproduct of the biosynthesis of the plant hormone ethylene. The oxidation of the immediate precursor of ethylene, i.e. 1-aminocyclopropane-1-carboxylic acid produces cyanide which is converted to β-cyanoalanine [PMID 16593463] which is channeled towards asparagine biosynthesis (see cyanide detoxification I). β-cyanoalanine has also been found to be an effective defense molecule against a variety of predators [PMID 5784950]. About the pathway: Because of the catalytic activity of β-cyanoalanine synthase cyanide does not accumulate in plants but is metabolized and directed towards the formation of L-asparagine. The enzyme catalyzing the formation of the non-protein amino acid beta-cyanoalanine from cysteine and cyanide, i.e. β-cyanoalanine synthase has been partially purified and characterized in spinach and <Arabidopsis thaliana [PMID 10889265].

Steps:
1. L-cysteine + hydrogen cyanide => hydrogen sulfide + 3-cyano-L-alanine + H+ (EC 4.4.1.9; L-3-CYANOALANINE-SYNTHASE-RXN)
   enzyme: β-cyanoalanine synthase, encoded by Brara.B03526, Brara.C03082, Brara.D00097, Brara.D00104, Brara.E03411, Brara.F02889, Brara.I00442, Brara.I04234

Genes (8): Brara.B03526, Brara.C03082, Brara.D00097, Brara.D00104, Brara.E03411, Brara.F02889, Brara.I00442, Brara.I04234
